Organism: Eucalyptus grandis
Source: MapMan bin assignment (PLAZA 5.0)

Genes assigned to this bin (1):
- LOC104438065 (WD repeat-containing protein VIP3)

MapMan bin: RNA processing > RNA surveillance > exosome complex > associated co-factor activities > SUPERKILLER (SKI) regulation complex > component SKI8/VIP3
Identifier: 16.4.1.2.6.3
Parent bin: RNA processing > RNA surveillance > exosome complex > associated co-factor activities > SUPERKILLER (SKI) regulation complex
